Fatty acid biosynthesis in Roseivivax lentus

Class: Lipid metabolism. Proteins placed by automatic annotation (unreviewed entries).

Member: enoyl-[acyl-carrier-protein] reductase (NADH) (EC 1.3.1.9). Genes: SAMN05421759_105125 (A0A1N7MRM4), SAMN05421759_11830 (A0A1N7PPC2)
  a 2,3-saturated acyl-[ACP] + NAD(+) = a (2E)-enoyl-[ACP] + NADH + H(+) [RHEA:10240]
Member: beta-ketoacyl-[acyl-carrier-protein] synthase III (EC 2.3.1.180). Genes: fabH (SAMN05421759_10530, A0A1N7MN94)
  malonyl-[ACP] + acetyl-CoA + H(+) = 3-oxobutanoyl-[ACP] + CO2 + CoA [RHEA:12080]
Member: 3-hydroxyacyl-[acyl-carrier-protein] dehydratase (EC 4.2.1.59). Genes: SAMN05421759_11834 (A0A1N7PPM8)
  a (3R)-hydroxyacyl-[ACP] = a (2E)-enoyl-[ACP] + H2O [RHEA:13097]
Member: 3-oxoacyl-[acyl-carrier-protein] reductase (EC 1.1.1.100). Genes: SAMN05421759_106109 (A0A1N7N0D8)
  a (3R)-hydroxyacyl-[ACP] + NADP(+) = a 3-oxoacyl-[ACP] + NADPH + H(+) [RHEA:17397]
Member: beta-ketoacyl-[acyl-carrier-protein] synthase I (EC 2.3.1.41); beta-ketoacyl-[acyl-carrier-protein] synthase II (EC 2.3.1.179). Genes: SAMN05421759_10938 (A0A1N7NN10)
  a fatty acyl-[ACP] + malonyl-[ACP] + H(+) = a 3-oxoacyl-[ACP] + holo-[ACP] + CO2 [RHEA:22836]
  (9Z)-hexadecenoyl-[ACP] + malonyl-[ACP] + H(+) = 3-oxo-(11Z)-octadecenoyl-[ACP] + holo-[ACP] + CO2 [RHEA:55040]
Other members. Genes: acpP (SAMN05421759_106110, A0A1N7N0A1), SAMN05421759_1233 (A0A1N7PYS8)
